MapMan bin: Protein homeostasis > ubiquitin-proteasome system > ubiquitin-fold protein conjugation > SUMO conjugation (sumoylation) > SUMO E3 ligase activities
Species: Daucus carota
Database: MapMan bin assignment (PLAZA 5.0)
Identifier: 19.2.2.2.4
Parent bin: Protein homeostasis > ubiquitin-proteasome system > ubiquitin-fold protein conjugation > SUMO conjugation (sumoylation)
Child terms with annotated genes: Protein homeostasis > ubiquitin-proteasome system > ubiquitin-fold protein conjugation > SUMO conjugation (sumoylation) > SUMO E3 ligase activities > E3 ligase (SIZ1) (5); Protein homeostasis > ubiquitin-proteasome system > ubiquitin-fold protein conjugation > SUMO conjugation (sumoylation) > SUMO E3 ligase activities > E3 ligase (HPY2/NSE2) (1)

Protein homeostasis > ubiquitin-proteasome system > ubiquitin-fold protein conjugation > SUMO conjugation (sumoylation) > SUMO E3 ligase activities > E3 ligase (SIZ1) (5):
DCAR_026639, DCAR_019131, DCAR_018828, DCAR_005474, DCAR_015556

Protein homeostasis > ubiquitin-proteasome system > ubiquitin-fold protein conjugation > SUMO conjugation (sumoylation) > SUMO E3 ligase activities > E3 ligase (HPY2/NSE2) (1):
DCAR_017121
